Lipoprotein biosynthesis (signal peptide cleavage) in Cupriavidus alkaliphilus

Class: Protein modification. Proteins placed by automatic annotation (unreviewed entries).

Other members. Genes: lspA (FHX61_000243, A0A7W4V5V3)
